Iron-sulfur cluster biosynthesis in Rivihabitans pingtungensis

Class: Cofactor biosynthesis. Proteins placed by automatic annotation (unreviewed entries).

Member: cysteine desulfurase (EC 2.8.1.7). Genes: iscS (DFR34_10961, A0A318LAX6)
  (sulfur carrier)-H + L-cysteine = (sulfur carrier)-SH + L-alanine [RHEA:43892]
